L-threonine biosynthesis in Jiangella rhizosphaerae

Class: Amino-acid biosynthesis. Proteins placed by automatic annotation (unreviewed entries).

Sub-pathway: L-threonine from L-aspartate
Step 1 of 5: aspartate kinase (EC 2.7.2.4). Genes: DY240_15925 (A0A418KNY1)
  L-aspartate + ATP = 4-phospho-L-aspartate + ADP [RHEA:23776]
Step 2 of 5: aspartate-semialdehyde dehydrogenase (EC 1.2.1.11). Genes: asd (DY240_15930, A0A418KPJ7)
  L-aspartate 4-semialdehyde + phosphate + NADP(+) = 4-phospho-L-aspartate + NADPH + H(+) [RHEA:24284]
Step 3 of 5: homoserine dehydrogenase (EC 1.1.1.3). Genes: DY240_28245 (A0A418KHF6)
  L-homoserine + NAD(+) = L-aspartate 4-semialdehyde + NADH + H(+) [RHEA:15757]
  L-homoserine + NADP(+) = L-aspartate 4-semialdehyde + NADPH + H(+) [RHEA:15761]
Step 4 of 5: homoserine kinase (EC 2.7.1.39). Genes: thrB (DY240_28255, A0A418KHY3)
  L-homoserine + ATP = O-phospho-L-homoserine + ADP + H(+) [RHEA:13985]
Step 5 of 5: threonine synthase (EC 4.2.3.1). Genes: DY240_28250 (A0A418KHP9)
  O-phospho-L-homoserine + H2O = L-threonine + phosphate [RHEA:10840]
